Organism: Thiorhodovibrio frisius. Proteins placed by automatic annotation (unreviewed entries).

Sub-pathway: UDP from UMP (UMPK route)
Step 1 of 1: UMP kinase (EC 2.7.4.22). Genes: pyrH (Thi970DRAFT_03547, H8Z804)
  UMP + ATP = UDP + ADP [RHEA:24400]

Sub-pathway: CTP from UDP
Step 2 of 2: CTP synthase (glutamine hydrolyzing) (EC 6.3.4.2). Genes: pyrG (Thi970DRAFT_02067, H8Z3C6)
  UTP + L-glutamine + ATP + H2O = CTP + L-glutamate + ADP + phosphate + 2 H(+) [RHEA:26426]
  UTP + NH4(+) + ATP = CTP + ADP + phosphate + 2 H(+) [RHEA:16597]
  L-glutamine + H2O = L-glutamate + NH4(+) [RHEA:15889]

Pathway: CTP biosynthesis via de novo pathway (pyrimidine metabolism) in Thiorhodovibrio frisius.
